Nucleotide excision repair - Kaistella sp. 97-N-M2
KEGG pathway kaq03420
Organism: Kaistella sp. 97-N-M2 (Prokaryotes > Bacteria > Bacteroidota > Kaistella)
Derived from the reference map by orthology, which does not show that the pathway is active here.
Only part of this genome's gene assignments is listed here.
Class: Genetic Information Processing > Replication and repair

Genes
* ligA (L0B70_13130): DNA ligase (NAD+) [K01972; EC 6.5.1.2]
* polA (L0B70_09775): DNA polymerase I [K02335; EC 2.7.7.7]
* uvrA (L0B70_02135): excinuclease ABC subunit A [K03701]
* uvrA (L0B70_11175): excinuclease ABC subunit A [K03701]
* uvrB (L0B70_05135): excinuclease ABC subunit B [K03702]
* uvrC (L0B70_02565): excinuclease ABC subunit C [K03703]
* mfd (L0B70_04585): transcription-repair coupling factor (superfamily II helicase) [K03723; EC 5.6.2.4]
